Lysine degradation in unclassified Clostridiales (metagenomic species pangenome msp_0323)
Subsystem of Gut microbiome atlas model msp_0323, a genome-scale metabolic model of unclassified Clostridiales (metagenomic species pangenome msp_0323). It holds 4 reactions.
The model file names no subsystems; reactions are grouped by the subsystem or pathway that their identifiers have in BiGG, VMH, KEGG or MetaCyc, so a group may be only a fragment of its pathway.

1. L-Lysine carboxy-lyase, EC 4.1.1.18
   L-Lysine + H+ => CO2 + Cadaverine  (cytosol)

2. 4-Trimethylammoniobutanal:NAD+ 1-oxidoreductase, EC 1.2.1.3, 1.2.1.47
   H2O + NAD + 4-Trimethylammoniobutanal => NADH + 2 H+ + gamma-butyrobetaine  (cytosol)

3. 5,10-Methylenetetrahydrofolate:glycine hydroxymethyltransferase, EC 2.1.2.1, 4.1.2.-
   Glycine + 4-Trimethylammoniobutanal <=> 3-Hydroxy-N6,N6,N6-trimethyl-L-lysine  (cytosol)

4. D-Lysine:2-oxocarboxylate aminotransferase, EC 2.6.1.21
   D-Lysine + 2-Oxo acid <=> H+ + 2-Oxo-6-aminocaproate + D-Amino acid  (cytosol)